Pathway: Cationic antimicrobial peptide (CAMP) resistance - Streptococcus lutetiensis
KEGG pathway slu01503
Organism: Streptococcus lutetiensis (Prokaryotes > Bacteria > Bacilli > Streptococcus)
Derived from the reference map by orthology, which does not show that the pathway is active here.
Class: Human Diseases > Drug resistance: antimicrobial

Interactions and regulation (reference wiring, genes placed by orthology)
- KE3_1859 [dltD] binds KE3_1861 [dltB].
- KE3_1860 [dltC] binds D-Alanine.

Genes
- KE3_2047: endopeptidase DegP [K04771; EC 3.4.21.107]
- KE3_1561: peptidyl-prolyl cis-trans isomerase A (cyclophilin A) [K03767; EC 5.2.1.8]
- KE3_1862: D-alanine--D-alanyl carrier protein ligase [K03367; EC 6.1.1.13]
- KE3_1861: DltB protein [K03739]
- KE3_1860: D-alanine--poly [K14188; EC 6.1.1.13]
- KE3_1859: DltD protein [K03740]
